MapMan bin: Nutrient uptake > nitrogen assimilation > nitrate uptake system > regulatory factor (NRT3)
Species: Micromonas commoda
Database: MapMan bin assignment (PLAZA 5.0)
Identifier: 25.1.2.6
Parent bin: Nutrient uptake > nitrogen assimilation > nitrate uptake system

Genes assigned to this bin (2):
- MCO01G552
- MCO01G762
